Pentose phosphate pathway in Sphingomonas sanxanigenens DSM 19645 = NX02

Class: Carbohydrate degradation. Proteins placed by automatic annotation (unreviewed entries).

Sub-pathway: D-glyceraldehyde 3-phosphate and beta-D-fructose 6-phosphate from D-ribose 5-phosphate and D-xylulose 5-phosphate (non-oxidative stage)
Step 2 of 3: transaldolase (EC 2.2.1.2). Genes: tal (NX02_09045, W0A7Q0), tal (NX02_p1100, A0A0F7JQN7), tal (NX02_p0185, A0A0F7JVI3)
  D-sedoheptulose 7-phosphate + D-glyceraldehyde 3-phosphate = D-erythrose 4-phosphate + beta-D-fructose 6-phosphate [RHEA:17053]

Sub-pathway: D-ribulose 5-phosphate from D-glucose 6-phosphate (oxidative stage)
Step 1 of 3: glucose-6-phosphate dehydrogenase (NADP(+)) (EC 1.1.1.49); glucose-6-phosphate dehydrogenase [NAD(P)(+)] (EC 1.1.1.363). Genes: zwf (NX02_13355, W0A5T8), zwf (NX02_07425, W0A7X8), zwf (NX02_p0195, A0A0F7JV65), zwf (NX02_p1110, A0A0F7JW31)
  D-glucose 6-phosphate + NADP(+) = 6-phospho-D-glucono-1,5-lactone + NADPH + H(+) [RHEA:15841]
Step 2 of 3: 6-phosphogluconolactonase (EC 3.1.1.31). Genes: pgl (NX02_p1130, A0A0F7JT73)
  6-phospho-D-glucono-1,5-lactone + H2O = 6-phospho-D-gluconate + H(+) [RHEA:12556]

Not placed at a step:
Other members. Genes: NX02_p1105 (A0A0F7JT71), NX02_p0190 (A0A0F7JTL5)
